5-phospho-alpha-D-ribose 1-diphosphate biosynthesis in Thermocatellispora tengchongensis

Class: Metabolic intermediate biosynthesis. Proteins placed by automatic annotation (unreviewed entries).

Sub-pathway: 5-phospho-alpha-D-ribose 1-diphosphate from D-ribose 5-phosphate (route I)
Step 1 of 1: ribose-phosphate diphosphokinase (EC 2.7.6.1). Genes: prs (HNP84_003867, A0A840P8F4)
  D-ribose 5-phosphate + ATP = 5-phospho-alpha-D-ribose 1-diphosphate + AMP + H(+) [RHEA:15609]
